MapMan bin: Protein homeostasis > proteolysis > metallopeptidase activities > M24-class aminopeptidase activities
Species: Solanum tuberosum
Database: MapMan bin assignment (Mercator4 v7, UniTato)
Identifier: 19.3.6.9
Parent bin: Protein homeostasis > proteolysis > metallopeptidase activities
Child terms with annotated genes: 19 > 3 > 6 > 9 > 2 (3); 19 > 3 > 6 > 9 > 1 (3); Protein homeostasis > proteolysis > metallopeptidase activities > M24-class aminopeptidase activities > methionyl aminopeptidase *(MAP2) (1)

19 > 3 > 6 > 9 > 2 (3):
- Soltu.DM.01G031710
- Soltu.DM.02G029030
- Soltu.DM.05G002610

19 > 3 > 6 > 9 > 1 (3):
- Soltu.DM.02G006770
- Soltu.DM.01G038800
- Soltu.DM.02G025500

Protein homeostasis > proteolysis > metallopeptidase activities > M24-class aminopeptidase activities > methionyl aminopeptidase *(MAP2) (1):
- Soltu.DM.01G002490
